Organism: Cyanidioschyzon merolae
Source: MapMan bin assignment (Mercator4 X4, Ensembl Plants 39)

Genes assigned to this bin (1):
- CYME_CMP154C (similar to cytochrome B5)

MapMan bin: Cell wall > cutin and suberin > cuticular lipid formation > alkane-forming pathway > CER1-CER3 alkane-forming complex > Cyt-b5 component
Identifier: 21.9.1.7.1.3
Parent bin: Cell wall > cutin and suberin > cuticular lipid formation > alkane-forming pathway > CER1-CER3 alkane-forming complex
